Lipid A biosynthesis in Thalassospira xiamenensis M-5 DSM 17429

Genome GCF_000300235.2 (Alphaproteobacteria); 9 of 9 orthologous groups present.

- LpxA, Acyl-[acyl carrier protein]--UDP-N-acetylglucosamine O-acyltransferase (COG1043; EC 2.3.1.129): TH3_RS10540 (WP_007089443.1, 267 aa)
- LpxC, UDP-3-O-acyl-N-acetylglucosamine deacetylase (COG0774; EC 3.5.1.108): TH3_RS16175 (WP_007089767.1, 322 aa)
- LpxD, UDP-3-O-[3-hydroxymyristoyl] glucosamine N-acyltransferase (COG1044; EC 2.3.1.191): TH3_RS10550 (WP_007089441.1, 339 aa)
- LpxB, Lipid A disaccharide synthetase (COG0763; EC 2.4.1.182): TH3_RS10530 (WP_007089445.1, 397 aa)
- LpxK, Tetraacyldisaccharide-1-P 4'-kinase (Lipid A 4'-kinase) (COG1663; EC 2.7.1.130): TH3_RS03110 (WP_007091223.1, 323 aa)
- KdsA, 3-deoxy-D-manno-octulosonic acid (KDO) 8-phosphate synthase (COG2877; EC 2.5.1.55): TH3_RS10435 (WP_040060843.1, 285 aa)
- KdsB, CMP-2-keto-3-deoxyoctulosonic acid synthetase (COG1212; EC 2.7.7.38): TH3_RS18835 (WP_007088802.1, 246 aa)
- KdtA, 3-deoxy-D-manno-octulosonic-acid transferase (COG1519; EC 2.4.99.12;EC 2.4.99.13): TH3_RS03115 (WP_007091222.1, 428 aa)
- LpxP, Palmitoleoyl-ACP: Kdo2-lipid-IV acyltransferase (COG1560; EC 2.3.1.242): TH3_RS03105 (WP_007091224.1, 299 aa)
